Tetrahydrofolate biosynthesis in Streptomyces lonarensis

Class: Cofactor biosynthesis. Proteins placed by automatic annotation (unreviewed entries).

Sub-pathway: 2-amino-4-hydroxy-6-hydroxymethyl-7,8-dihydropteridine diphosphate from 7,8-dihydroneopterin triphosphate
Step 3 of 4: dihydroneopterin aldolase (EC 4.1.2.25). Genes: folB (HCN56_25495, A0A7X6D605)
  7,8-dihydroneopterin = 6-hydroxymethyl-7,8-dihydropterin + glycolaldehyde [RHEA:10540]
Step 4 of 4: 2-amino-4-hydroxy-6-hydroxymethyldihydropteridine diphosphokinase (EC 2.7.6.3). Genes: folK (HCN56_25500, A0A7X6D655)
  6-hydroxymethyl-7,8-dihydropterin + ATP = (7,8-dihydropterin-6-yl)methyl diphosphate + AMP + H(+) [RHEA:11412]

Sub-pathway: 7,8-dihydrofolate from 2-amino-4-hydroxy-6-hydroxymethyl-7,8-dihydropteridine diphosphate and 4-aminobenzoate
Step 1 of 2: dihydropteroate synthase (EC 2.5.1.15). Genes: folP (HCN56_19715, A0A7X6D3Y0)
  (7,8-dihydropterin-6-yl)methyl diphosphate + 4-aminobenzoate = 7,8-dihydropteroate + diphosphate [RHEA:19949]

Not placed at a step:
Other members. Genes: folP (HCN56_11965, A0A7X6D1H1)
